Pinene, camphor and geraniol degradation - Polymorphum gilvum
KEGG pathway pgv00907
Organism: Polymorphum gilvum (Prokaryotes > Bacteria > Alphaproteobacteria > Polymorphum)
Genes are placed on KEGG's reference pathway by orthology. The organism may not use every step.
Class: Metabolism > Metabolism of terpenoids and polyketides

Reactions
* 3-Hydroxy-3-(4-methylpent-3-en-1-yl)glutaryl-CoA => 7-Methyl-3-oxo-6-octenoyl-CoA. 3-Hydroxy-3-(4-methylpent-3-en-1-yl)glutaryl-CoA <=> 7-Methyl-3-oxo-6-octenoyl-CoA + Acetate (R08090, EC 4.1.3.4). Catalysed by hydroxymethylglutaryl-CoA lyase: SL003B_0382, SL003B_4087.
* (2E)-5-Methylhexa-2,4-dienoyl-CoA => 3-Hydroxy-5-methylhex-4-enoyl-CoA. (2E)-5-Methylhexa-2,4-dienoyl-CoA + H2O <=> 3-Hydroxy-5-methylhex-4-enoyl-CoA (R08093, EC 4.2.1.17). Catalysed by enoyl-CoA hydratase: SL003B_4332; 3-hydroxyacyl-CoA dehydrogenase / enoyl-CoA hydratase / 3-hydroxybutyryl-CoA epimerase: fadB (SL003B_3245), SL003B_2514.
* 3-Hydroxy-5-methylhex-4-enoyl-CoA => 5-Methyl-3-oxo-4-hexenoyl-CoA. 3-Hydroxy-5-methylhex-4-enoyl-CoA + NAD+ <=> 5-Methyl-3-oxo-4-hexenoyl-CoA + NADH + H+ (R08094, EC 1.1.1.35). Catalysed by 3-hydroxyacyl-CoA dehydrogenase / enoyl-CoA hydratase / 3-hydroxybutyryl-CoA epimerase: fadB, SL003B_2514.
* cis-2-Methyl-5-isopropylhexa-2,5-dienoyl-CoA => 3-Hydroxy-2,6-dimethyl-5-methylene-heptanoyl-CoA. cis-2-Methyl-5-isopropylhexa-2,5-dienoyl-CoA + H2O <=> 3-Hydroxy-2,6-dimethyl-5-methylene-heptanoyl-CoA (R06411, EC 4.2.1.17). Catalysed by enoyl-CoA hydratase: SL003B_4332; 3-hydroxyacyl-CoA dehydrogenase / enoyl-CoA hydratase / 3-hydroxybutyryl-CoA epimerase: fadB, SL003B_2514.
* trans-2-Methyl-5-isopropylhexa-2,5-dienoyl-CoA => 3-Hydroxy-2,6-dimethyl-5-methylene-heptanoyl-CoA. trans-2-Methyl-5-isopropylhexa-2,5-dienoyl-CoA + H2O <=> 3-Hydroxy-2,6-dimethyl-5-methylene-heptanoyl-CoA (R06412, EC 4.2.1.17). Catalysed by enoyl-CoA hydratase: SL003B_4332; 3-hydroxyacyl-CoA dehydrogenase / enoyl-CoA hydratase / 3-hydroxybutyryl-CoA epimerase: fadB, SL003B_2514.
